Organism: Noviherbaspirillum cavernae. Proteins placed by automatic annotation (unreviewed entries).

Sub-pathway: D-glyceraldehyde 3-phosphate and glycerone phosphate from D-glucose
Step 2 of 4: glucose-6-phosphate isomerase (EC 5.3.1.9). Genes: pgi (D3870_11640, A0A418X2A5)
  alpha-D-glucose 6-phosphate = beta-D-fructose 6-phosphate [RHEA:11816]
Step 3 of 4: diphosphate--fructose-6-phosphate 1-phosphotransferase (EC 2.7.1.90). Genes: pfp (D3870_19615, A0A418WVB3)
  beta-D-fructose 6-phosphate + diphosphate = beta-D-fructose 1,6-bisphosphate + phosphate + H(+) [RHEA:13613]
Step 4 of 4: fructose-bisphosphate aldolase (EC 4.1.2.13). Genes: D3870_19620 (A0A418WVB1), D3870_03570 (A0A418WYA7)
  beta-D-fructose 1,6-bisphosphate = D-glyceraldehyde 3-phosphate + dihydroxyacetone phosphate [RHEA:14729]

Sub-pathway: D-glyceraldehyde 3-phosphate from glycerone phosphate
Step 1 of 1: triose-phosphate isomerase (EC 5.3.1.1). Genes: tpiA (D3870_10435, A0A418X1P4)
  D-glyceraldehyde 3-phosphate = dihydroxyacetone phosphate [RHEA:18585]

Sub-pathway: pyruvate from D-glyceraldehyde 3-phosphate
Step 2 of 5: phosphoglycerate kinase (EC 2.7.2.3). Genes: pgk (D3870_03560, A0A418WYA1)
  (2R)-3-phosphoglycerate + ATP = (2R)-3-phospho-glyceroyl phosphate + ADP [RHEA:14801]
Step 3 of 5: phosphoglycerate mutase (2,3-diphosphoglycerate-dependent) (EC 5.4.2.11); phosphoglycerate mutase (2,3-diphosphoglycerate-independent) (EC 5.4.2.12). Genes: gpmA (D3870_01630, A0A418WXE5)
  (2R)-2-phosphoglycerate = (2R)-3-phosphoglycerate [RHEA:15901]
Step 4 of 5: phosphopyruvate hydratase (EC 4.2.1.11). Genes: eno (D3870_10995, A0A418X1Z2)
  (2R)-2-phosphoglycerate = phosphoenolpyruvate + H2O [RHEA:10164]
Step 5 of 5: pyruvate kinase (EC 2.7.1.40). Genes: pyk (D3870_03565, A0A418X5U7)
  pyruvate + ATP = phosphoenolpyruvate + ADP + H(+) [RHEA:18157]

Pathway: glycolysis (carbohydrate degradation) in Noviherbaspirillum cavernae.
